Cell cycle organisation > DNA replication > preinitiation > MCM replicative DNA helicase complex > component MCM4
Chenopodium quinoa, MapMan bin assignment (PLAZA 5.0)

Identifier: 13.2.1.2.3
Parent bin: Cell cycle organisation > DNA replication > preinitiation > MCM replicative DNA helicase complex

Genes assigned to this bin (2):
- AUR62010429
- LOC110705144 (DNA replication licensing factor MCM4-like)
